Organism: Ovis aries

Ligands in cell-cell communication lists:
MYOC: listed by ConnectomeDB2025; inferred from the human pair; PMID 19188438
WNT1: listed by ConnectomeDB2025; inferred from the human pair; PMID 28733458
WNT10B: listed by ConnectomeDB2025; inferred from the human pair; PMID 29979633
WNT11: listed by ConnectomeDB2025; inferred from the human pair; PMID 10862746
WNT2B: listed by ConnectomeDB2025; inferred from the human pair; PMID 25892522
WNT3: listed by ConnectomeDB2025; inferred from the human pair; PMID 18313787, 25892522, 28733458
WNT3A: listed by ConnectomeDB2025; inferred from the human pair; PMID 25605717, 28733458
WNT4: listed by ConnectomeDB2025; inferred from the human pair; PMID 25605717
WNT5A: listed by ConnectomeDB2025; inferred from the human pair; PMID 10990458, 25605717
WNT5B: listed by ConnectomeDB2025; inferred from the human pair; PMID 25605717
WNT6: listed by ConnectomeDB2025; inferred from the human pair; PMID 27122540
WNT7A: listed by ConnectomeDB2025; inferred from the human pair; PMID 28733458, 36420144
WNT7B: listed by ConnectomeDB2025; inferred from the human pair; PMID 29898920

Receptor: FZD7